Organism: Dubosiella newyorkensis. Proteins placed by automatic annotation (unreviewed entries).

Member: D-alanine--D-alanine ligase (EC 6.3.2.4). Genes: ddl (BO225_06080, A0A1U7NMP0)
  2 D-alanine + ATP = D-alanyl-D-alanine + ADP + phosphate + H(+) [RHEA:11224]
Member: UDP-N-acetylmuramate dehydrogenase (EC 1.3.1.98). Genes: murB (BO225_06645, A0A1U7NMC6), murB (BO225_00710, A0A1U7NQI3)
  UDP-N-acetyl-alpha-D-muramate + NADP(+) = UDP-N-acetyl-3-O-(1-carboxyvinyl)-alpha-D-glucosamine + NADPH + H(+) [RHEA:12248]
Member: glutamate racemase (EC 5.1.1.3). Genes: murI (BO225_04135, A0A1U7NNQ9)
  L-glutamate = D-glutamate [RHEA:12813]
Member: UDP-N-acetylmuramoyl-L-alanine--D-glutamate ligase (EC 6.3.2.9). Genes: murD (BO225_05175, A0A1U7NN90)
  UDP-N-acetyl-alpha-D-muramoyl-L-alanine + D-glutamate + ATP = UDP-N-acetyl-alpha-D-muramoyl-L-alanyl-D-glutamate + ADP + phosphate + H(+) [RHEA:16429]
Member: UDP-N-acetylglucosamine 1-carboxyvinyltransferase (EC 2.5.1.7). Genes: murA (BO225_08945, A0A1U7NKY9)
  phosphoenolpyruvate + UDP-N-acetyl-alpha-D-glucosamine = UDP-N-acetyl-3-O-(1-carboxyvinyl)-alpha-D-glucosamine + phosphate [RHEA:18681]
Member: phospho-N-acetylmuramoyl-pentapeptide-transferase (EC 2.7.8.13). Genes: mraY (BO225_05170, A0A1U7NN58)
  UDP-N-acetyl-alpha-D-muramoyl-L-alanyl-gamma-D-glutamyl-meso-2,6-diaminopimeloyl-D-alanyl-D-alanine + di-trans,octa-cis-undecaprenyl phosphate = di-trans,octa-cis-undecaprenyl diphospho-N-acetyl-alpha-D-muramoyl-L-alanyl-D-glutamyl-meso-2,6-diaminopimeloyl-D-alanyl-D-alanine + UMP [RHEA:28386]
Member: undecaprenyldiphospho-muramoylpentapeptide beta-N-acetylglucosaminyltransferase (EC 2.4.1.227). Genes: murG (BO225_00715, A0A1U7NQI1)
  di-trans,octa-cis-undecaprenyl diphospho-N-acetyl-alpha-D-muramoyl-L-alanyl-D-glutamyl-meso-2,6-diaminopimeloyl-D-alanyl-D-alanine + UDP-N-acetyl-alpha-D-glucosamine = di-trans,octa-cis-undecaprenyl diphospho-[N-acetyl-alpha-D-glucosaminyl-(1->4)]-N-acetyl-alpha-D-muramoyl-L-alanyl-D-glutamyl-meso-2,6-diaminopimeloyl-D-alanyl-D-alanine + UDP + H(+) [RHEA:31227]
Member: lipid II isoglutaminyl synthase (glutamine-hydrolyzing) (EC 6.3.5.13); glutaminase (EC 3.5.1.2). Genes: gatD (BO225_04630, A0A1U7NNJ3)
  beta-D-GlcNAc-(1->4)-Mur2Ac(oyl-L-Ala-gamma-D-Glu-L-Lys-D-Ala-D-Ala)-di-trans,octa-cis-undecaprenyl diphosphate + L-glutamine + ATP + H2O = beta-D-GlcNAc-(1->4)-Mur2Ac(oyl-L-Ala-D-isoglutaminyl-L-Lys-D-Ala-D-Ala)-di-trans,octa-cis-undecaprenyl diphosphate + L-glutamate + ADP + phosphate + H(+) [RHEA:57928]
  L-glutamine + H2O = L-glutamate + NH4(+) [RHEA:15889]
Member: lipid II isoglutaminyl synthase (glutamine-hydrolyzing) (EC 6.3.5.13). Genes: murT (BO225_04635, A0A1U7NNI5)
  beta-D-GlcNAc-(1->4)-Mur2Ac(oyl-L-Ala-gamma-D-Glu-L-Lys-D-Ala-D-Ala)-di-trans,octa-cis-undecaprenyl diphosphate + L-glutamine + ATP + H2O = beta-D-GlcNAc-(1->4)-Mur2Ac(oyl-L-Ala-D-isoglutaminyl-L-Lys-D-Ala-D-Ala)-di-trans,octa-cis-undecaprenyl diphosphate + L-glutamate + ADP + phosphate + H(+) [RHEA:57928]
  beta-D-GlcNAc-(1->4)-Mur2Ac(oyl-L-Ala-gamma-D-Glu-L-Lys-D-Ala-D-Ala)-di-trans,octa-cis-undecaprenyl diphosphate + ATP = beta-D-GlcNAc-(1->4)-Mur2Ac(oyl-L-Ala-gamma-D-O-P-Glu-L-Lys-D-Ala-D-Ala)-di-trans,octa-cis-undecaprenyl diphosphate + ADP [RHEA:59488]
  beta-D-GlcNAc-(1->4)-Mur2Ac(oyl-L-Ala-gamma-D-O-P-Glu-L-Lys-D-Ala-D-Ala)-di-trans,octa-cis-undecaprenyl diphosphate + NH4(+) = beta-D-GlcNAc-(1->4)-Mur2Ac(oyl-L-Ala-D-isoglutaminyl-L-Lys-D-Ala-D-Ala)-di-trans,octa-cis-undecaprenyl diphosphate + phosphate + H(+) [RHEA:57932]
Other members. Genes: murE (BO225_10520, A0A1U7NKD6)

Pathway: peptidoglycan biosynthesis (cell wall biogenesis) in Dubosiella newyorkensis.
